# Butanoate metabolism - Nguyenibacter sp. L1
KEGG pathway ngu00650
Organism: Nguyenibacter sp. L1 (Prokaryotes > Bacteria > Alphaproteobacteria > Nguyenibacter)
Genes are placed on KEGG's reference pathway by orthology. The organism may not use every step.
Class: Metabolism > Carbohydrate metabolism

[GABA (gamma-Aminobutyrate) shunt (module M00027, partly present)]
1. L-Glutamate => 4-Aminobutanoate. Reaction R00261. No gene is listed for this step.
2. 4-Aminobutanoate <=> Succinate semialdehyde. 4-Aminobutanoate + 2-Oxoglutarate <=> Succinate semialdehyde + L-Glutamate (R01648, EC 2.6.1.19). Catalysed by 4-aminobutyrate aminotransferase / (S)-3-amino-2-methylpropionate transaminase / 5-aminovalerate transaminase: gabT (QN315_08560). Alternatively: 4-Aminobutanoate + Pyruvate <=> Succinate semialdehyde + L-Alanine (R10178, EC 2.6.1.96). Catalysed by 4-aminobutyrate---pyruvate transaminase: QN315_06920.
3. Succinate semialdehyde => Succinate. Succinate semialdehyde + NAD+ + H2O <=> Succinate + NADH + H+ (R00713, EC 1.2.1.16). Catalysed by succinate-semialdehyde dehydrogenase / glutarate-semialdehyde dehydrogenase: QN315_03460, QN315_12655. Alternatively: Succinate semialdehyde + NADP+ + H2O <=> Succinate + NADPH + H+ (R00714, EC 1.2.1.16, 1.2.1.79). Catalysed by succinate-semialdehyde dehydrogenase / glutarate-semialdehyde dehydrogenase: QN315_03460, QN315_12655.

[Further reactions]
* Acetyl-CoA <=> Acetoacetyl-CoA. 2 Acetyl-CoA <=> CoA + Acetoacetyl-CoA (R00238, EC 2.3.1.9). Catalysed by acetyl-CoA C-acetyltransferase: QN315_12845.
* Propan-2-ol <=> Acetone. Propan-2-ol + NAD+ <=> Acetone + NADH + H+ (R10703, EC 1.1.1.-). Catalysed by alcohol dehydrogenase: QN315_13950.
* Succinate <=> Fumarate. Quinone + Succinate <=> Hydroquinone + Fumarate (R02164, EC 1.3.5.1). Catalysed by succinate dehydrogenase flavoprotein subunit: sdhA (QN315_09520), sdhA (QN315_10255); succinate dehydrogenase iron-sulfur subunit: QN315_09525, QN315_10260; succinate dehydrogenase cytochrome b subunit: sdhC (QN315_09510), sdhC (QN315_10245); succinate dehydrogenase membrane anchor subunit: sdhD (QN315_09515), sdhD (QN315_10250).
* (R)-Malate <=> Pyruvate. (R)-Malate + NAD+ <=> Pyruvate + CO2 + NADH + H+ (R00215, EC 1.1.1.83). Catalysed by tartrate dehydrogenase/decarboxylase / D-malate dehydrogenase: QN315_12615.
* Pyruvate => (S)-2-Acetolactate. (S)-2-Acetolactate + CO2 <=> 2 Pyruvate (R00226, EC 2.2.1.6). Catalysed by acetolactate synthase I/II/III large subunit: ilvB (QN315_12410); acetolactate synthase I/III small subunit: ilvN (QN315_12415).
* (S)-3-Hydroxybutanoyl-CoA <=> Acetoacetyl-CoA. (S)-3-Hydroxybutanoyl-CoA + NAD+ <=> Acetoacetyl-CoA + NADH + H+ (R01975, EC 1.1.1.35). Catalysed by 3-hydroxyacyl-CoA dehydrogenase: QN315_04195.
* (R)-3-Hydroxybutanoyl-CoA <=> Acetoacetyl-CoA. (R)-3-Hydroxybutanoyl-CoA + NADP+ <=> Acetoacetyl-CoA + NADPH + H+ (R01977, EC 1.1.1.36). Catalysed by acetoacetyl-CoA reductase: phbB (QN315_16775).
* (R)-3-Hydroxybutanoyl-CoA <=> Poly-beta-hydroxybutyrate. n (R)-3-Hydroxybutanoyl-CoA <=> Poly-beta-hydroxybutyrate + n CoA (R04254, EC 2.3.1.304). Catalysed by poly[(R)-3-hydroxyalkanoate] polymerase subunit PhaC: QN315_16780.
* Maleic acid <=> Fumarate (R01087, EC 5.2.1.1). Catalysed by maleate isomerase: QN315_14025.
* Succinyl-CoA <=> Succinate. Succinyl-CoA + Acetate <=> Acetyl-CoA + Succinate (R10343, EC 2.8.3.18). Catalysed by succinyl-CoA:acetate CoA-transferase: QN315_00320.
